EMBL GEMs Amantichitinum ursilacus IGB 41: PHAs Metabolism
Organism: Amantichitinum ursilacus IGB 41
24 reactions and 2 genes.
The model file names no subsystems; reactions are grouped by the subsystem or pathway that their identifiers have in BiGG, VMH, KEGG or MetaCyc, so a group may be only a fragment of its pathway.

- (R)-3-Hydroxydecanoyl-[acyl-carrier protein] + CoA ⇌ Acyl carrier protein + (R)-Hydroxydecanoyl-CoA in the cytosol. 3 Hydroxyacyl ACPCoA Transacylase, no gene assigned.
- (R)-3-Hydroxydodecanoyl-[acyl-carrier protein] + CoA ⇌ Acyl carrier protein + (R)-3-Hydroxydodecanoyl-CoA in the cytosol. 3 Hydroxyacyl ACPCoA Transacylase, no gene assigned.
- (R)-3-Hydroxytetradecanoyl-[acyl-carrier protein] + CoA ⇌ Acyl carrier protein + (R)-3-hydroxytetradecanoyl-coa in the cytosol. 3 Hydroxyacyl ACPCoA Transacylase, no gene assigned.
- (R)-3-Hydroxyhexanoyl-[acyl-carrier protein] + CoA ⇌ Acyl carrier protein + (R)-Hydroxyhexanoyl-CoA in the cytosol. 3 Hydroxyacyl ACPCoA Transacylase, no gene assigned.
- (R)-3-Hydroxyoctanoyl-[acyl-carrier protein] + CoA ⇌ Acyl carrier protein + (R)-Hydroxyoctanoyl-CoA in the cytosol. 3 Hydroxyacyl ACPCoA Transacylase, no gene assigned.
- (R)-Hydroxyoctanoyl-CoA + Medium-chain length Polyhydroxyalkanoate growing. → CoA + C8:0-Medium-chain length Polyhydroxyalkanoate. in the cytosol. PHAPC80, encoded by WP_053939434.1.
- CoA + C8:0-Medium-chain length Polyhydroxyalkanoate. → (R)-Hydroxyoctanoyl-CoA + Medium-chain length Polyhydroxyalkanoate growing. in the cytosol. DPHAPC80, no gene assigned.
- 3-Oxooctanoyl-CoA + H+ + NADPH ⇌ NADP+ + (R)-Hydroxyoctanoyl-CoA in the cytosol. 3R  3 Hydroxyacyl CoANADP oxidoreductase (EC 1.1.1.36), encoded by WP_053937509.1.
- (R)-Hydroxydecanoyl-CoA + Medium-chain length Polyhydroxyalkanoate growing. → CoA + C10:0-Medium-chain length Polyhydroxyalkanoate. in the cytosol. PHAPC100, encoded by WP_053939434.1.
- CoA + C10:0-Medium-chain length Polyhydroxyalkanoate. → (R)-Hydroxydecanoyl-CoA + Medium-chain length Polyhydroxyalkanoate growing. in the cytosol. DPHAPC100, no gene assigned.
- 3-Oxodecanoyl-CoA + H+ + NADPH ⇌ NADP+ + (R)-Hydroxydecanoyl-CoA in the cytosol. 3R  3 Hydroxyacyl CoANADP oxidoreductase (EC 1.1.1.36), encoded by WP_053937509.1.
- (R)-3-Hydroxydodecanoyl-CoA + Medium-chain length Polyhydroxyalkanoate growing. → CoA + C12:0-Medium-chain length Polyhydroxyalkanoate. in the cytosol. PHAPC120, encoded by WP_053939434.1.
- CoA + C12:0-Medium-chain length Polyhydroxyalkanoate. → (R)-3-Hydroxydodecanoyl-CoA + Medium-chain length Polyhydroxyalkanoate growing. in the cytosol. DPHAPC120, no gene assigned.
- 3-Oxododecanoyl-CoA + H+ + NADPH ⇌ NADP+ + (R)-3-Hydroxydodecanoyl-CoA in the cytosol. R  Hydroxyacyl CoANADP oxidoreductase, encoded by WP_053937509.1.
- (R)-Hydroxydodecanoyl-5-en-CoA + Medium-chain length Polyhydroxyalkanoate growing. → CoA + C12:1-Medium-chain length Polyhydroxyalkanoate. in the cytosol. PHAPC121, encoded by WP_053939434.1.
- CoA + C12:1-Medium-chain length Polyhydroxyalkanoate. → (R)-Hydroxydodecanoyl-5-en-CoA + Medium-chain length Polyhydroxyalkanoate growing. in the cytosol. DPHAPC121, no gene assigned.
- (R)-3-hydroxytetradecanoyl-coa + Medium-chain length Polyhydroxyalkanoate growing. → CoA + C14:0-Medium-chain length Polyhydroxyalkanoate. in the cytosol. PHAPC140, encoded by WP_053939434.1.
- CoA + C14:0-Medium-chain length Polyhydroxyalkanoate. → (R)-3-hydroxytetradecanoyl-coa + Medium-chain length Polyhydroxyalkanoate growing. in the cytosol. DPHAPC140, no gene assigned.
- 3-Oxotetradecanoyl-CoA + H+ + NADPH ⇌ NADP+ + (R)-3-hydroxytetradecanoyl-coa in the cytosol. 3R  3 Hydroxyacyl CoANADP oxidoreductase (EC 1.1.1.36), encoded by WP_053937509.1.
- (R)-3-hydroxy-cis-myristol-7-eoyl-CoA + Medium-chain length Polyhydroxyalkanoate growing. → CoA + C14:1-Medium-chain length Polyhydroxyalkanoate. in the cytosol. PHAPC141, encoded by WP_053939434.1.
- CoA + C14:1-Medium-chain length Polyhydroxyalkanoate. → (R)-3-hydroxy-cis-myristol-7-eoyl-CoA + Medium-chain length Polyhydroxyalkanoate growing. in the cytosol. DPHAPC141, no gene assigned.
- (R)-Hydroxyhexanoyl-CoA + Medium-chain length Polyhydroxyalkanoate growing. → CoA + C6:0-Medium-chain length Polyhydroxyalkanoate in the cytosol. PHAPC60, encoded by WP_053939434.1.
- CoA + C6:0-Medium-chain length Polyhydroxyalkanoate → (R)-Hydroxyhexanoyl-CoA + Medium-chain length Polyhydroxyalkanoate growing. in the cytosol. DPHAPC60, no gene assigned.
- 3-Oxohexanoyl-CoA + H+ + NADPH ⇌ NADP+ + (R)-Hydroxyhexanoyl-CoA in the cytosol. 3R  3 Hydroxyacyl CoANADP oxidoreductase (EC 1.1.1.36), encoded by WP_053937509.1.